Pathway: beta-Alanine metabolism - Candidatus Sumerlaea chitinivorans
KEGG pathway schv00410
Organism: Candidatus Sumerlaea chitinivorans (Prokaryotes > Bacteria > Bacteria incertae sedis > Sumerlaea)
Genes are placed on KEGG's reference pathway by orthology. The organism may not use every step.
Class: Metabolism > Metabolism of other amino acids

[Reactions]
* beta-Alanine <=> 3-Oxopropanoate. beta-Alanine + 2-Oxoglutarate <=> 3-Oxopropanoate + L-Glutamate (R00908, EC 2.6.1.19). Catalysed by 4-aminobutyrate aminotransferase: BRCON_1132.
* beta-Alanine => Pantothenate. ATP + (R)-Pantoate + beta-Alanine <=> AMP + Diphosphate + Pantothenate (R02473, EC 6.3.2.1). Catalysed by pantoate--beta-alanine ligase: BRCON_0836.
* L-Aspartate => beta-Alanine. L-Aspartate <=> beta-Alanine + CO2 (R00489, EC 4.1.1.11). Catalysed by aspartate 1-decarboxylase: BRCON_1981.
* 5,6-Dihydrouracil <=> 3-Ureidopropionate. 5,6-Dihydrouracil + H2O <=> 3-Ureidopropionate (R02269, EC 3.5.2.2). Catalysed by dihydropyrimidinase: BRCON_2191.
